Steroid degradation - Massilia forsythiae
KEGG pathway mfy00984
Organism: Massilia forsythiae (Prokaryotes > Bacteria > Betaproteobacteria > Massilia)
Projected from a reference pathway through KEGG orthologs, so not all of it need apply to this organism.
Only part of this genome's gene assignments is listed here.
Class: Metabolism > Xenobiotics biodegradation and metabolism

Reactions
- 3-[(3aS,4S,5R,7aS)-5-Hydroxy-7a-methyl-1-oxooctahydro-1H-inden-4-yl]-3-oxopropanoyl-CoA => Acetyl-CoA + (3aS,4S,5R,7aS)-5-Hydroxy-7a-methyl-1-oxooctahydro-1H-indene-4-carboxyl-CoA. 3-[(3aS,4S,5R,7aS)-5-Hydroxy-7a-methyl-1-oxooctahydro-1H-inden-4-yl]-3-oxopropanoyl-CoA + CoA <=> (3aS,4S,5R,7aS)-5-Hydroxy-7a-methyl-1-oxooctahydro-1H-indene-4-carboxyl-CoA + Acetyl-CoA (R13479, EC 2.3.1.16). Catalysed by acetyl-CoA acyltransferase: HH212_05705.
- 9-Carboxy-6-methyl-3,7-dioxononanoyl-CoA => Acetyl-CoA + 7-Carboxy-4-methyl-5-oxoheptanoyl-CoA. 9-Carboxy-6-methyl-3,7-dioxononanoyl-CoA + CoA <=> 7-Carboxy-4-methyl-5-oxoheptanoyl-CoA + Acetyl-CoA (R13483, EC 2.3.1.16). Catalysed by acetyl-CoA acyltransferase: HH212_05705.
- 3,24-Dioxocholest-4-en-26-oyl-CoA => Propanoyl-CoA + 3-Oxochol-4-en-24-oyl-CoA. 3,24-Dioxocholest-4-en-26-oyl-CoA + CoA <=> 3-Oxochol-4-en-24-oyl-CoA + Propanoyl-CoA (R13467, EC 2.3.1.16). Catalysed by acetyl-CoA acyltransferase: HH212_05705.
- 3,22-Dioxochol-4-en-24-oyl-CoA => Acetyl-CoA + 3-Oxopregnene-20-carboxyl-CoA. 3,22-Dioxochol-4-en-24-oyl-CoA + CoA <=> 3-Oxopregnene-20-carboxyl-CoA + Acetyl-CoA (R13471, EC 2.3.1.16). Catalysed by acetyl-CoA acyltransferase: HH212_05705.
